# DCAR_020069 targets

Organism: Daucus carota
Source: PlantRegMap
Method: promoter scan with the factor's binding motif, no further support

Genes with the motif in their promoter (576):
DCAR_000165 DCAR_000428 DCAR_000519 DCAR_000577 DCAR_000700 DCAR_000756 DCAR_000802 DCAR_000865 DCAR_000890 DCAR_000917 DCAR_000940 DCAR_001021 DCAR_001120 DCAR_001237 DCAR_001375 DCAR_001413 DCAR_001425 DCAR_001572 DCAR_001652 DCAR_001655 DCAR_001677 DCAR_001745 DCAR_001786 DCAR_001843 DCAR_001920
DCAR_001985 DCAR_001997 DCAR_002142 DCAR_002163 DCAR_002165 DCAR_002310 DCAR_002319 DCAR_002328 DCAR_002355 DCAR_002366 DCAR_002460 DCAR_002476 DCAR_002489 DCAR_002554 DCAR_002577 DCAR_002637 DCAR_002709 DCAR_002710 DCAR_002743 DCAR_002759 DCAR_002773 DCAR_002810 DCAR_002841 DCAR_002924 DCAR_002973
DCAR_002985 DCAR_003075 DCAR_003112 DCAR_003117 DCAR_003225 DCAR_003326 DCAR_003352 DCAR_003381 DCAR_003427 DCAR_003469 DCAR_003500 DCAR_003515 DCAR_003586 DCAR_003690 DCAR_003846 DCAR_003973 DCAR_004053 DCAR_004060 DCAR_004083 DCAR_004150 DCAR_004225 DCAR_004252 DCAR_004310 DCAR_004330 DCAR_004470
DCAR_004492 DCAR_004531 DCAR_004555 DCAR_004587 DCAR_004738 DCAR_004798 DCAR_004822 DCAR_004826 DCAR_004830 DCAR_004919 DCAR_004934 DCAR_005051 DCAR_005256 DCAR_005535 DCAR_005552 DCAR_005562 DCAR_005580 DCAR_005597 DCAR_005631 DCAR_005678 DCAR_005827 DCAR_005868 DCAR_005945 DCAR_005996 DCAR_006016
DCAR_006032 DCAR_006074 DCAR_006098 DCAR_006105 DCAR_006123 DCAR_006389 DCAR_006453 DCAR_006540 DCAR_006611 DCAR_006616 DCAR_006636 DCAR_006690 DCAR_006710 DCAR_006731 DCAR_006783 DCAR_006800 DCAR_006899 DCAR_006942 DCAR_006945 DCAR_006950 DCAR_007000 DCAR_007059 DCAR_007071 DCAR_007072 DCAR_007077
DCAR_007322 DCAR_007335 DCAR_007370 DCAR_007553 DCAR_007584 DCAR_007629 DCAR_007664 DCAR_007668 DCAR_007720 DCAR_007928 DCAR_008070 DCAR_008127 DCAR_008172 DCAR_008246 DCAR_008247 DCAR_008251 DCAR_008277 DCAR_008304 DCAR_008311 DCAR_008341 DCAR_008350 DCAR_008470 DCAR_008631 DCAR_008654 DCAR_008683
DCAR_008697 DCAR_008703 DCAR_008747 DCAR_008750 DCAR_008770 DCAR_008826 DCAR_008834 DCAR_008841 DCAR_008886 DCAR_008962 DCAR_009015 DCAR_009085 DCAR_009115 DCAR_009297 DCAR_009382 DCAR_009401 DCAR_009508 DCAR_009748 DCAR_009816 DCAR_009878 DCAR_009907 DCAR_009984 DCAR_010009 DCAR_010016 DCAR_010018
DCAR_010024 DCAR_010165 DCAR_010230 DCAR_010238 DCAR_010272 DCAR_010336 DCAR_010379 DCAR_010534 DCAR_010574 DCAR_010663 DCAR_010679 DCAR_010700 DCAR_010842 DCAR_010846 DCAR_010915 DCAR_010953 DCAR_011039 DCAR_011040 DCAR_011192 DCAR_011278 DCAR_011293 DCAR_011328 DCAR_011379 DCAR_011571 DCAR_011592
DCAR_011593 DCAR_011628 DCAR_011706 DCAR_011738 DCAR_011769 DCAR_011785 DCAR_011850 DCAR_011866 DCAR_011934 DCAR_011961 DCAR_011976 DCAR_012032 DCAR_012035 DCAR_012040 DCAR_012193 DCAR_012229 DCAR_012252 DCAR_012255 DCAR_012260 DCAR_012387 DCAR_012419 DCAR_012457 DCAR_012465 DCAR_012486 DCAR_012611
DCAR_012772 DCAR_012788 DCAR_012814 DCAR_012823 DCAR_012858 DCAR_012948 DCAR_012998 DCAR_012999 DCAR_013030 DCAR_013031 DCAR_013176 DCAR_013305 DCAR_013462 DCAR_013483 DCAR_013602 DCAR_013697 DCAR_013713 DCAR_013793 DCAR_013799 DCAR_013812 DCAR_013815 DCAR_013872 DCAR_013928 DCAR_013953 DCAR_014124
DCAR_014178 DCAR_014237 DCAR_014252 DCAR_014259 DCAR_014327 DCAR_014489 DCAR_014513 DCAR_014518 DCAR_014522 DCAR_014564 DCAR_014567 DCAR_014586 DCAR_014661 DCAR_014698 DCAR_014739 DCAR_014974 DCAR_015042 DCAR_015046 DCAR_015248 DCAR_015344 DCAR_015398 DCAR_015457 DCAR_015551 DCAR_015583 DCAR_015784
DCAR_015821 DCAR_015857 DCAR_015877 DCAR_015881 DCAR_015914 DCAR_015915 DCAR_015920 DCAR_015921 DCAR_015978 DCAR_016062 DCAR_016135 DCAR_016144 DCAR_016272 DCAR_016323 DCAR_016330 DCAR_016404 DCAR_016406 DCAR_016451 DCAR_016661 DCAR_016722 DCAR_016741 DCAR_016761 DCAR_016779 DCAR_016787 DCAR_016816
DCAR_016827 DCAR_017003 DCAR_017096 DCAR_017102 DCAR_017218 DCAR_017255 DCAR_017295 DCAR_017310 DCAR_017384 DCAR_017423 DCAR_017471 DCAR_017533 DCAR_017563 DCAR_017573 DCAR_017628 DCAR_017701 DCAR_017720 DCAR_017750 DCAR_017764 DCAR_017831 DCAR_017859 DCAR_017909 DCAR_017938 DCAR_017982 DCAR_018020
DCAR_018213 DCAR_018242 DCAR_018415 DCAR_018469 DCAR_018470 DCAR_018578 DCAR_018583 DCAR_018631 DCAR_018781 DCAR_018884 DCAR_018890 DCAR_018954 DCAR_019063 DCAR_019086 DCAR_019116 DCAR_019170 DCAR_019424 DCAR_019471 DCAR_019553 DCAR_019560 DCAR_019638 DCAR_019639 DCAR_019795 DCAR_019796 DCAR_019849
DCAR_019866 DCAR_019915 DCAR_019925 DCAR_019969 DCAR_019977 DCAR_020106 DCAR_020142 DCAR_020149 DCAR_020171 DCAR_020207 DCAR_020298 DCAR_020348 DCAR_020437 DCAR_020457 DCAR_020624 DCAR_020656 DCAR_020703 DCAR_020708 DCAR_020726 DCAR_020880 DCAR_020883 DCAR_020893 DCAR_020961 DCAR_020983 DCAR_021028
DCAR_021044 DCAR_021139 DCAR_021166 DCAR_021201 DCAR_021231 DCAR_021274 DCAR_021285 DCAR_021294 DCAR_021329 DCAR_021347 DCAR_021368 DCAR_021434 DCAR_021445 DCAR_021455 DCAR_021456 DCAR_021460 DCAR_021504 DCAR_021581 DCAR_021589 DCAR_021596 DCAR_021635 DCAR_021711 DCAR_021861 DCAR_021881 DCAR_021883
DCAR_021888 DCAR_021896 DCAR_021907 DCAR_022069 DCAR_022070 DCAR_022182 DCAR_022244 DCAR_022307 DCAR_022368 DCAR_022410 DCAR_022474 DCAR_022583 DCAR_022689 DCAR_022749 DCAR_022767 DCAR_022932 DCAR_022996 DCAR_023035 DCAR_023040 DCAR_023090 DCAR_023137 DCAR_023259 DCAR_023340 DCAR_023383 DCAR_023396
DCAR_023640 DCAR_023796 DCAR_023812 DCAR_023928 DCAR_023957 DCAR_024002 DCAR_024080 DCAR_024276 DCAR_024303 DCAR_024353 DCAR_024359 DCAR_024419 DCAR_024427 DCAR_024435 DCAR_024568 DCAR_024585 DCAR_024637 DCAR_024676 DCAR_024844 DCAR_024983 DCAR_024991 DCAR_024992 DCAR_025018 DCAR_025095 DCAR_025097
DCAR_025112 DCAR_025123 DCAR_025165 DCAR_025200 DCAR_025259 DCAR_025261 DCAR_025435 DCAR_025436 DCAR_025602 DCAR_025735 DCAR_025814 DCAR_025858 DCAR_025917 DCAR_025920 DCAR_025944 DCAR_025965 DCAR_026006 DCAR_026066 DCAR_026125 DCAR_026264 DCAR_026280 DCAR_026289 DCAR_026395 DCAR_026407 DCAR_026432
DCAR_026620 DCAR_026702 DCAR_026725 DCAR_026797 DCAR_026927 DCAR_026991 DCAR_027050 DCAR_027056 DCAR_027184 DCAR_027223 DCAR_027224 DCAR_027278 DCAR_027319 DCAR_027358 DCAR_027359 DCAR_027369 DCAR_027372 DCAR_027391 DCAR_027412 DCAR_027565 DCAR_027581 DCAR_027640 DCAR_027679 DCAR_027728 DCAR_027732
DCAR_027789 DCAR_027890 DCAR_027908 DCAR_028007 DCAR_028029 DCAR_028068 DCAR_028132 DCAR_028171 DCAR_028270 DCAR_028414 DCAR_028426 DCAR_028455 DCAR_028500 DCAR_028511 DCAR_028588 DCAR_028673 DCAR_028712 DCAR_028769 DCAR_028781 DCAR_028854 DCAR_028942 DCAR_028967 DCAR_028981 DCAR_028988 DCAR_029139
DCAR_029211 DCAR_029237 DCAR_029293 DCAR_029650 DCAR_029668 DCAR_029723 DCAR_029750 DCAR_029784 DCAR_029865 DCAR_029886 DCAR_029927 DCAR_030249 DCAR_030317 DCAR_030327 DCAR_030477 DCAR_030490 DCAR_030543 DCAR_030548 DCAR_030661 DCAR_030687 DCAR_030698 DCAR_030738 DCAR_030739 DCAR_030760 DCAR_030786
DCAR_030915 DCAR_030956 DCAR_031128 DCAR_031177 DCAR_031264 DCAR_031265 DCAR_031321 DCAR_031342 DCAR_031374 DCAR_031405 DCAR_031422 DCAR_031434 DCAR_031493 DCAR_031494 DCAR_031526 DCAR_031576 DCAR_031615 DCAR_031730 DCAR_031988 DCAR_032037 DCAR_032289 DCAR_032300 DCAR_032333 DCAR_032352 DCAR_032450
DCAR_032551
